Butanoate metabolism - Silvanigrella aquatica
KEGG pathway saqi00650
Organism: Silvanigrella aquatica (Prokaryotes > Bacteria > Bdellovibrionota > Silvanigrella)
Genes are placed on KEGG's reference pathway by orthology. The organism may not use every step.
Class: Metabolism > Carbohydrate metabolism

Reactions:
  Acetyl-CoA <=> Acetoacetyl-CoA. 2 Acetyl-CoA <=> CoA + Acetoacetyl-CoA (R00238, EC 2.3.1.9). Catalysed by acetyl-CoA C-acetyltransferase: AXG55_03740, AXG55_06215.
  Acetoacetate => Acetoacetyl-CoA. ATP + Acetoacetate + CoA <=> AMP + Diphosphate + Acetoacetyl-CoA (R01357, EC 6.2.1.16). Catalysed by acetoacetyl-CoA synthetase: AXG55_07585.
  Succinate <=> Fumarate. Quinone + Succinate <=> Hydroquinone + Fumarate (R02164, EC 1.3.5.1). Catalysed by succinate dehydrogenase flavoprotein subunit: sdhA (AXG55_02675), sdhA (AXG55_12755); succinate dehydrogenase iron-sulfur subunit: AXG55_12750; succinate dehydrogenase cytochrome b subunit: AXG55_12760.
  Butanoyl-CoA => Crotonoyl-CoA. Butanoyl-CoA + FAD <=> FADH2 + Crotonoyl-CoA (R01175, EC 1.3.8.1). Catalysed by butyryl-CoA dehydrogenase: AXG55_05085.
  Crotonoyl-CoA <=> (S)-3-Hydroxybutanoyl-CoA. (S)-3-Hydroxybutanoyl-CoA <=> Crotonoyl-CoA + H2O (R03026, EC 4.2.1.150, 4.2.1.17). Catalysed by short-chain-enoyl-CoA hydratase: AXG55_00725; 3-hydroxyacyl-CoA dehydrogenase / enoyl-CoA hydratase / 3-hydroxybutyryl-CoA epimerase: AXG55_03745.
  (S)-3-Hydroxybutanoyl-CoA <=> Acetoacetyl-CoA. (S)-3-Hydroxybutanoyl-CoA + NAD+ <=> Acetoacetyl-CoA + NADH + H+ (R01975, EC 1.1.1.35). Catalysed by 3-hydroxyacyl-CoA dehydrogenase / enoyl-CoA hydratase / 3-hydroxybutyryl-CoA epimerase: AXG55_03745; 3-hydroxyacyl-CoA dehydrogenase: AXG55_02760.
  (S)-3-Hydroxybutanoyl-CoA <=> Acetoacetyl-CoA. (S)-3-Hydroxybutanoyl-CoA + NADP+ <=> Acetoacetyl-CoA + NADPH + H+ (R01976, EC 1.1.1.157). Catalysed by 3-hydroxybutyryl-CoA dehydrogenase: AXG55_12540.
  (S)-3-Hydroxybutanoyl-CoA <=> (R)-3-Hydroxybutanoyl-CoA (R03276, EC 5.1.2.3). Catalysed by 3-hydroxyacyl-CoA dehydrogenase / enoyl-CoA hydratase / 3-hydroxybutyryl-CoA epimerase: AXG55_03745.
  Glutaconyl-1-CoA => Crotonoyl-CoA. Glutaconyl-1-CoA <=> Crotonoyl-CoA + CO2 (R03028, EC 1.3.8.6, 7.2.4.5). Catalysed by glutaconyl-CoA/methylmalonyl-CoA decarboxylase subunit gamma: AXG55_12655.
